Organism: Asarcornis scutulata. Proteins placed by automatic annotation (unreviewed entries).

Member: palmitoyl-CoA hydrolase (EC 3.1.2.2). Genes: Acot11 (ASASCU_R01770, A0A7K7KNK8)
  hexadecanoyl-CoA + H2O = hexadecanoate + CoA + H(+) [RHEA:16645]
  tetradecanoyl-CoA + H2O = tetradecanoate + CoA + H(+) [RHEA:40119]
  dodecanoyl-CoA + H2O = dodecanoate + CoA + H(+) [RHEA:30135]
  butanoyl-CoA + H2O = butanoate + CoA + H(+) [RHEA:40111]
Member: acetyl-CoA hydrolase (EC 3.1.2.1). Genes: Acot12 (ASASCU_R04490, A0A7K7LKQ1)
  butanoyl-CoA + H2O = butanoate + CoA + H(+) [RHEA:40111]
  acetyl-CoA + H2O = acetate + CoA + H(+) [RHEA:20289]
  hexanoyl-CoA + H2O = hexanoate + CoA + H(+) [RHEA:40115]
Other members. Genes: Tmem189 (ASASCU_R05516, A0A7K7KPC6)

Pathway: fatty acid metabolism (lipid metabolism) in Asarcornis scutulata.
